Purine nucleoside salvage in Massilia aurea

Class: Purine metabolism. Proteins placed by automatic annotation (unreviewed entries).

Other members. Genes: NM04_22565 (A0A422QFA6), HD842_004398 (A0A7W9X4A7)
